(R)-mevalonate biosynthesis in Actinidia rufa

Class: Metabolic intermediate biosynthesis. Proteins placed by automatic annotation (unreviewed entries).

Sub-pathway: (R)-mevalonate from acetyl-CoA
Step 2 of 3: hydroxymethylglutaryl-CoA synthase (EC 2.3.3.10). Genes: Acr_00g0027520 (A0A7J0DFB9), Acr_14g0008830 (A0A7J0FTI6), Acr_18g0010770 (A0A7J0G7Y6)
  acetoacetyl-CoA + acetyl-CoA + H2O = (3S)-3-hydroxy-3-methylglutaryl-CoA + CoA + H(+) [RHEA:10188]
Step 3 of 3: hydroxymethylglutaryl-CoA reductase (NADPH) (EC 1.1.1.34). Genes: Acr_00g0053380 (A0A7J0DLY4), Acr_00g0062890 (A0A7J0DP39), Acr_05g0013040 (A0A7J0EMF1)
  (R)-mevalonate + 2 NADP(+) + CoA = (3S)-3-hydroxy-3-methylglutaryl-CoA + 2 NADPH + 2 H(+) [RHEA:15989]

Not placed at a step:
Other members. Genes: Acr_09g0009250 (A0A7J0F8G8), Acr_13g0006640 (A0A7J0FL09), Acr_21g0011620 (A0A7J0GIC3)
